Urate degradation in Marinobacterium lutimaris

Class: Purine metabolism. Proteins placed by automatic annotation (unreviewed entries).

Sub-pathway: (S)-allantoin from urate
Step 3 of 3: 2-oxo-4-hydroxy-4-carboxy-5-ureidoimidazoline decarboxylase (EC 4.1.1.97). Genes: SAMN05444390_102138 (A0A1H6AQW1)
  5-hydroxy-2-oxo-4-ureido-2,5-dihydro-1H-imidazole-5-carboxylate + H(+) = (S)-allantoin + CO2 [RHEA:26301]
